A KEGG organism pathway
Organism: Agrobacterium radiobacter (Prokaryotes > Bacteria > Alphaproteobacteria > Agrobacterium)
The steps and any description are KEGG's general ones. This genome's genes are matched to them by orthology.
Only part of this genome's gene assignments is listed here.

## Genes
- ACN9MK_07905: DNA-directed RNA polymerase subunit alpha [K03040; EC 2.7.7.6]
- rpoB (ACN9MK_08075): DNA-directed RNA polymerase subunit beta [K03043; EC 2.7.7.6]
- rpoC (ACN9MK_08070): DNA-directed RNA polymerase subunit beta' [K03046; EC 2.7.7.6]
- rpoZ (ACN9MK_03730): DNA-directed RNA polymerase subunit omega [K03060; EC 2.7.7.6]

Name of this pathway: RNA polymerase - Agrobacterium radiobacter
KEGG pathway arai03020
Class: Genetic Information Processing > Transcription
